Cellular respiration > pyruvate oxidation > mitochondrial pyruvate dehydrogenase complex
Durio zibethinus, MapMan bin assignment (PLAZA 5.0)

Identifier: 2.2.1
Parent bin: Cellular respiration > pyruvate oxidation
Child terms with annotated genes: Cellular respiration > pyruvate oxidation > mitochondrial pyruvate dehydrogenase complex > component E1 heterodimer (4); Cellular respiration > pyruvate oxidation > mitochondrial pyruvate dehydrogenase complex > component E2 (4); Cellular respiration > pyruvate oxidation > mitochondrial pyruvate dehydrogenase complex > dihydrolipoamide dehydrogenase component E3 (2); Cellular respiration > pyruvate oxidation > mitochondrial pyruvate dehydrogenase complex > regulation (1)

Cellular respiration > pyruvate oxidation > mitochondrial pyruvate dehydrogenase complex > component E1 heterodimer (4):
Duzib205G0081, Duzib251G0722, Duzib248G1504, Duzib248G0777

Cellular respiration > pyruvate oxidation > mitochondrial pyruvate dehydrogenase complex > component E2 (4):
- Duzib128G0990
- Duzib160G0547
- Duzib192G0315
- Duzib235G0059

Cellular respiration > pyruvate oxidation > mitochondrial pyruvate dehydrogenase complex > dihydrolipoamide dehydrogenase component E3 (2):
- Duzib151G0855
- Duzib212G0364

Cellular respiration > pyruvate oxidation > mitochondrial pyruvate dehydrogenase complex > regulation (1):
Duzib151G0200
